L-valine biosynthesis in Merismopedia glauca CCAP 1448/3

Class: Amino-acid biosynthesis. Proteins placed by automatic annotation (unreviewed entries).

Sub-pathway: L-valine from pyruvate
Step 1 of 4: acetolactate synthase (EC 2.2.1.6). Genes: C7B64_16005 (A0A2T1C0S9), ilvB (C7B64_08530, A0A2T1C5B5)
  2 pyruvate + H(+) = (2S)-2-acetolactate + CO2 [RHEA:25249]
Step 2 of 4: ketol-acid reductoisomerase (NADP(+)) (EC 1.1.1.86); ketol-acid reductoisomerase [NAD(P)(+)] (EC 1.1.1.383). Genes: ilvC (C7B64_19885, A0A2T1BYR3)
  (2R)-2,3-dihydroxy-3-methylbutanoate + NADP(+) = (2S)-2-acetolactate + NADPH + H(+) [RHEA:22068]
  (2R,3R)-2,3-dihydroxy-3-methylpentanoate + NADP(+) = (S)-2-ethyl-2-hydroxy-3-oxobutanoate + NADPH + H(+) [RHEA:13493]
Step 3 of 4: dihydroxy-acid dehydratase (EC 4.2.1.9). Genes: ilvD (C7B64_15230, A0A2T1C1J9)
  (2R)-2,3-dihydroxy-3-methylbutanoate = 3-methyl-2-oxobutanoate + H2O [RHEA:24809]
  (2R,3R)-2,3-dihydroxy-3-methylpentanoate = (S)-3-methyl-2-oxopentanoate + H2O [RHEA:27694]
